Gluconeogenesis in Podospora anserina S mat+

Class: Carbohydrate biosynthesis. Proteins placed by automatic annotation (unreviewed entries).

Member: pyruvate, water dikinase (EC 2.7.9.2). Genes: B2ADW2
  pyruvate + ATP + H2O = phosphoenolpyruvate + AMP + phosphate + 2 H(+) [RHEA:11364]
Member: triose-phosphate isomerase (EC 5.3.1.1). Genes: A0A090CQN4, A0A090CWU2
  D-glyceraldehyde 3-phosphate = dihydroxyacetone phosphate [RHEA:18585]
Member: phosphoenolpyruvate carboxykinase (ATP) (EC 4.1.1.49). Genes: A0A090CIM7
  oxaloacetate + ATP = phosphoenolpyruvate + ADP + CO2 [RHEA:18617]
Member: pyruvate carboxylase (EC 6.4.1.1). Genes: B2A941
  hydrogencarbonate + pyruvate + ATP = oxaloacetate + ADP + phosphate + H(+) [RHEA:20844]
